Fatty acids biosynthesis in Treponema pallidum sub pallidum Sea 81-4

Genome GCF_000604125.1 (Spirochaetota); 3 of 15 orthologous groups present.

- AccB, Biotin carboxyl carrier protein (COG0511): TPSEA814_RS00275 (WP_010881505.1, 593 aa)
- AccC, Biotin carboxylase (COG0439; EC 6.3.4.14): TPSEA814_RS03465 (WP_010882140.1, 597 aa)
  N(6)-biotinyl-L-lysyl-[protein] + hydrogencarbonate + ATP = N(6)-carboxybiotinyl-L-lysyl-[protein] + ADP + phosphate + H(+)
- AcpP, Acyl carrier protein (COG0236): TPSEA814_RS04010 (WP_010882253.1, 78 aa)
Not found in this genome: AccA (COG0825), AccD (COG0777), FabD (COG0331), FabH (COG0332), FabG (COG1028), FabA (COG0764), FabI (COG0623), FabB (COG0304), PaaJ (COG0183), FadB (COG1250), CaiD (COG1024), CaiA (COG1960)
